A KEGG organism pathway
Organism: Gossypium hirsutum (upland cotton) (Eukaryotes > Plants > Eudicots > Mallow family)
Projected from a reference pathway through KEGG orthologs, so not all of it need apply to this organism.

Reaction sequence 1:
(1) L-Glutamate => gamma-L-Glutamyl-L-cysteine. ATP + L-Glutamate + L-Cysteine <=> ADP + Orthophosphate + gamma-L-Glutamyl-L-cysteine (R00894, EC 6.3.2.2). Catalysed by glutamate---cysteine ligase: 107890686, 107896479.
(2) gamma-L-Glutamyl-L-cysteine => Glutathione. ATP + gamma-L-Glutamyl-L-cysteine + Glycine <=> ADP + Orthophosphate + Glutathione (R00497, EC 6.3.2.3). Catalysed by glutathione synthase: 107913581, 107935203.

Further reactions:
- gamma-L-Glutamyl-L-cysteine => L-Cysteine + 5-Oxoproline. gamma-L-Glutamyl-L-cysteine <=> 5-Oxoproline + L-Cysteine (R02743, EC 4.3.2.9). Catalysed by gamma-glutamylcyclotransferase, plant: 107893895, 107901405, 107930786, 107932947, 107959977, 107962505.
- 5-Oxoproline => L-Glutamate. ATP + 5-Oxoproline + 2 H2O <=> ADP + Orthophosphate + L-Glutamate (R00251, EC 3.5.2.9). Catalysed by 5-oxoprolinase (ATP-hydrolysing): 107886869, 107909008.
- NADPH + Glutathione disulfide => NADP+ + Glutathione. 2 Glutathione + NADP+ <=> Glutathione disulfide + NADPH + H+ (R00115, EC 1.8.1.7). Catalysed by glutathione reductase (NADPH): 107887195, 107897752, 107908477, 107914842, 107923983, 107924091.
- Glutathione => Glutathione disulfide. Hydrogen peroxide + 2 Glutathione <=> Glutathione disulfide + 2 H2O (R00274, EC 1.11.1.9). Catalysed by glutathione peroxidase: 107886161, 107894097, 107894104, 107913385, 107933606, 107934406, 107936710, 107947021, 107947026, 107952118, 107953728, 107962973, 121232000.
- Glutathione => Cys-Gly + L-Glutamate. Glutathione + H2O <=> Cys-Gly + L-Glutamate (R00494, EC 3.4.19.13). Catalysed by gamma-glutamyltranspeptidase / glutathione hydrolase / leukotriene-C4 hydrolase: 107899662, 107901150, 107911647, 107941232, 107950889, 107951667, 107962699.
- Cys-Gly => Glycine + L-Cysteine. Cys-Gly + H2O <=> L-Cysteine + Glycine (R00899, EC 3.4.11.1, 3.4.11.2). Catalysed by leucyl aminopeptidase: 107888423, 107893437, 107901597, 107920609, 107961664; aminopeptidase N: 107929273, 107963795.
- Glutathione <=> Glutathione disulfide. Dehydroascorbate + 2 Glutathione <=> Glutathione disulfide + Ascorbate (R01108, EC 1.8.5.1). Catalysed by glutathione dehydrogenase/transferase: 107887344, 107897777, 107925966, 107930662, 107953969, 107959887.
- Glutathione + L-Amino acid => (5-L-Glutamyl)-L-amino acid + Cys-Gly. Glutathione + L-Amino acid <=> Cys-Gly + (5-L-Glutamyl)-L-amino acid (R01262, EC 2.3.2.2). Catalysed by gamma-glutamyltranspeptidase / glutathione hydrolase / leukotriene-C4 hydrolase: 107899662, 107901150, 107911647, 107941232, 107950889, 107951667, 107962699.
- (5-L-Glutamyl)-L-amino acid <=> 5-Oxoproline + L-Amino acid (R03749, EC 4.3.2.9). Catalysed by gamma-glutamylcyclotransferase, plant: 107893895, 107901405, 107930786, 107932947, 107959977, 107962505.
- RX + Glutathione => R-S-Glutathione. RX + Glutathione <=> Halide + R-S-Glutathione (R03522, EC 2.5.1.18). Catalysed by glutathione S-transferase: 107887561, 107887562, 107889730, 107889737, 107889738, 107889739, 107890222, 107890435, 107891002, 107891004, 107891011, 107894096, 107898050, 107899373, 107899391, 107899606, 107899632, 107899633, 107900058, 107900989, 107901002, 107903814, 107903988, 107904488, 107904489, 107905086, 107905263, 107910155, 107911335, 107911340, 107911737, 107912678, 107912931, 107913317, 107913663, 107915000, 107916899, 107918871, 107918950, 107919009, 107919244, 107919470, 107919680, 107920349, 107920527, 107920650, 107921598, 107923627, 107924089, 107924433, 107924542, 107924543, 107925898, 107926204, 107926872, 107926873, 107927622, 107927628, 107927630, 107927631, 107927646, 107927652, 107927661, 107927662, 107927671, 107927711, 107927800, 107927802, 107929953, 107933287, 107936694, 107940808, 107942084, 107944272, 107947020, 107948407, 107948580, 107948962, 107948964, 107950235, 107950249, 107952791, 107953942, 107954825, 107956202, 107957058, 107957060, 107957061, 107957062, 107957063, 107957066, 107957354, 107957970, 107957971, 107960472, 107961142, 107962971, 107962972, 107963482, 121209754, 121209774, 121210132, 121224610; glutathione dehydrogenase/transferase: 107887344, 107897777, 107925966, 107930662, 107953969, 107959887.
- R-S-Glutathione => R-S-Cysteinylglycine + L-Glutamate. R-S-Glutathione + H2O <=> R-S-Cysteinylglycine + L-Glutamate (R03916, EC 2.3.2.2). Catalysed by gamma-glutamyltranspeptidase / glutathione hydrolase / leukotriene-C4 hydrolase: 107899662, 107901150, 107911647, 107941232, 107950889, 107951667, 107962699.
- R-S-Cysteinylglycine => S-Substituted L-cysteine + Glycine. R-S-Cysteinylglycine + H2O <=> S-Substituted L-cysteine + Glycine (R04951, EC 3.4.11.1, 3.4.11.2). Catalysed by leucyl aminopeptidase: 107888423, 107893437, 107901597, 107920609, 107961664; aminopeptidase N: 107929273, 107963795.
- Glutathione => Glutathione disulfide. 2 Glutathione + ROOH <=> Glutathione disulfide + H2O + ROH (R12578, EC 1.11.1.27). Catalysed by peroxiredoxin 6: 107896588, 107916248.
- Tryparedoxin => Tryparedoxin disulfide. 2'-Deoxyribonucleoside diphosphate + Tryparedoxin disulfide + H2O <=> Ribonucleoside diphosphate + Tryparedoxin (R08363, EC 1.17.4.1). Catalysed by ribonucleoside-diphosphate reductase subunit M1: 107890889, 107922452, 107925060, 107950594; ribonucleoside-diphosphate reductase subunit M2: 107897287, 107904823, 107914143, 107927807, 107937090, 107943553.
- Trypanothione => Trypanothione disulfide. 2'-Deoxyribonucleoside diphosphate + Trypanothione disulfide + H2O <=> Ribonucleoside diphosphate + Trypanothione (R08364, EC 1.17.4.1). Catalysed by ribonucleoside-diphosphate reductase subunit M1: 107890889, 107922452, 107925060, 107950594; ribonucleoside-diphosphate reductase subunit M2: 107897287, 107904823, 107914143, 107927807, 107937090, 107943553.
- NADP+ => NADPH. Isocitrate + NADP+ <=> 2-Oxoglutarate + CO2 + NADPH + H+ (R00267, EC 1.1.1.42). Catalysed by isocitrate dehydrogenase: 107885926, 107888667, 107892269, 107893548, 107895258, 107897570, 107912878, 107914238, 107920416.
- NADP+ => NADPH. 6-Phospho-D-gluconate + NADP+ <=> D-Ribulose 5-phosphate + CO2 + NADPH + H+ (R01528, EC 1.1.1.44). Catalysed by 6-phosphogluconate dehydrogenase: 107915537, 107947079, 107947100, 107950381, 107954838, 121219495.
- NADP+ => NADPH. beta-D-Glucose 6-phosphate + NADP+ <=> D-Glucono-1,5-lactone 6-phosphate + NADPH + H+ (R02736, EC 1.1.1.363, 1.1.1.49). Catalysed by glucose-6-phosphate 1-dehydrogenase: 107886427, 107886719, 107888699, 107892194, 107899693, 107909547, 107912598, 107922783, 107926487, 107926532, 107927241, 107933096.
- Ascorbate => Dehydroascorbate. Ascorbate + Hydrogen peroxide <=> Dehydroascorbate + 2 H2O (R00644, EC 1.11.1.11). Catalysed by L-ascorbate peroxidase: 107898310, 107900057, 107901425, 107906191, 107908653, 107909465, 107916997, 107922467, 107924317, 107927982, 107936563, 107938996, 107942909, 107952958, 107959060, 107961677, 107962527, 107962799, 107962802, 107962803, 121212696, 121229506.
- L-Ornithine => Putrescine. L-Ornithine <=> Putrescine + CO2 (R00670, EC 4.1.1.17). Catalysed by ornithine decarboxylase: 107888839, 107888902, 107926754.
- Putrescine => Spermidine. S-Adenosylmethioninamine + Putrescine <=> 5'-Methylthioadenosine + Spermidine (R01920, EC 2.5.1.16). Catalysed by spermidine synthase: 107886614, 107908990, 107909636, 107910988, 107926644, 107929559, 107947253, 107956533.
- Cadaverine => Aminopropylcadaverine. S-Adenosylmethioninamine + Cadaverine <=> 5'-Methylthioadenosine + Aminopropylcadaverine (R08359, EC 2.5.1.16). Catalysed by spermidine synthase: 107886614, 107908990, 107909636, 107910988, 107926644, 107929559, 107947253, 107956533.

Compounds on the reference map, across all species:
NADPH; NADP+; Acetyl-CoA; L-Glutamate; Glycine; Glutathione; Ascorbate; L-Ornithine; L-Cysteine; Glutathione disulfide; Putrescine; L-Amino acid; Spermidine; gamma-L-Glutamyl-L-cysteine; Spermine; RX; Cys-Gly; Cadaverine; 5-Oxoproline; Trypanothione; R-S-Glutathione; Trypanothione disulfide; Bis-gamma-glutamylcystine; (5-L-Glutamyl)-L-amino acid; Dehydroascorbate; S-Substituted L-cysteine; S-Substituted N-acetyl-L-cysteine; R-S-Cysteinylglycine; Glutathionylspermidine; Glutathionylspermine; Bis(glutathionyl)spermine; Bis(glutathionyl)spermine disulfide; Aminopropylcadaverine; Glutathionylaminopropylcadaverine; Homotrypanothione; Homotrypanothione disulfide; Tryparedoxin; Tryparedoxin disulfide

This pathway is Glutathione metabolism - Gossypium hirsutum (upland cotton).
KEGG pathway ghi00480
Class: Metabolism > Metabolism of other amino acids

Modules complete in this genome:
- Glutathione biosynthesis, glutamate => glutathione (M00118)

Related pathways:
- Arginine biosynthesis; Alanine, aspartate and glutamate metabolism; Cysteine and methionine metabolism; Taurine and hypotaurine metabolism; Cyanoamino acid metabolism
